Organism: Elaeis guineensis
Source: MapMan bin assignment (PLAZA 5.0)

Genes assigned to this bin (1):
- p5.00_sc00005_p0258

MapMan bin: Protein homeostasis > ubiquitin-proteasome system > membrane-associated protein degradation > ER-associated protein degradation (ERAD) > HRD1 E3 ubiquitin ligase complex > associated plant-specific component EBS7
Identifier: 19.2.4.2.1.5
Parent bin: Protein homeostasis > ubiquitin-proteasome system > membrane-associated protein degradation > ER-associated protein degradation (ERAD) > HRD1 E3 ubiquitin ligase complex
